# Glutathione metabolism - Aequorivita marisscotiae
KEGG pathway aequ00480
Organism: Aequorivita marisscotiae (Prokaryotes > Bacteria > Bacteroidota > Aequorivita)
The steps and any description are KEGG's general ones. This genome's genes are matched to them by orthology.
Only part of this genome's gene assignments is listed here.
Class: Metabolism > Metabolism of other amino acids

Reactions
- Glutathione => Cys-Gly + L-Glutamate. Glutathione + H2O <=> Cys-Gly + L-Glutamate (R00494, EC 3.4.19.13). Catalysed by gamma-glutamyltranspeptidase / glutathione hydrolase: ggt (QCQ61_11630).
- Glutathione + L-Amino acid => (5-L-Glutamyl)-L-amino acid + Cys-Gly. Glutathione + L-Amino acid <=> Cys-Gly + (5-L-Glutamyl)-L-amino acid (R01262, EC 2.3.2.2). Catalysed by gamma-glutamyltranspeptidase / glutathione hydrolase: ggt.
- R-S-Glutathione => R-S-Cysteinylglycine + L-Glutamate. R-S-Glutathione + H2O <=> R-S-Cysteinylglycine + L-Glutamate (R03916, EC 2.3.2.2). Catalysed by gamma-glutamyltranspeptidase / glutathione hydrolase: ggt.
